# Mismatch repair - Planctomyces sp. SH-PL62
KEGG pathway plh03430
Organism: Planctomyces sp. SH-PL62 (Prokaryotes > Bacteria > Planctomycetota > Planctomyces)
Genes are placed on KEGG's reference pathway by orthology. The organism may not use every step.
Class: Genetic Information Processing > Replication and repair

[Genes]
* mutS (VT85_21130): DNA mismatch repair protein MutS [K03555]
* mutS2_1 (VT85_06185): Endonuclease MutS2 [K07456]
* mutL (VT85_17140): DNA mismatch repair protein MutL [K03572]
* pcrA_1 (VT85_14190): ATP-dependent DNA helicase PcrA [K03657; EC 5.6.2.4]
* pcrA_2 (VT85_20125): ATP-dependent DNA helicase PcrA [K03657; EC 5.6.2.4]
* xseA (VT85_23260): Exodeoxyribonuclease 7 large subunit [K03601; EC 3.1.11.6]
* xseB (VT85_23280): Exodeoxyribonuclease 7 small subunit [K03602; EC 3.1.11.6]
* recJ (VT85_18305): Single-stranded-DNA-specific exonuclease RecJ [K07462; EC 3.1.-.-]
* ssb (VT85_04135): Single-stranded DNA-binding protein ssb [K03111]
* dnaE (VT85_03760): DNA polymerase III subunit alpha [K02337; EC 2.7.7.7]
* dnaN (VT85_25520): DNA polymerase III subunit beta [K02338; EC 2.7.7.7]
* dnaX_1 (VT85_07405): DNA polymerase III subunit tau [K02343; EC 2.7.7.7]
* VT85_20205: DNA polymerase III subunit delta [K02340; EC 2.7.7.7]
* dnaX_2 (VT85_16280): DNA polymerase III subunit tau [K02341; EC 2.7.7.7]
* VT85_01270: hypothetical protein [K02342; EC 2.7.7.7]
* polC (VT85_19825): DNA polymerase III PolC-type [K02342; EC 2.7.7.7]
* ligA (VT85_07575): DNA ligase [K01972; EC 6.5.1.2]
